Propanoate metabolism - Artemia franciscana
KEGG pathway afra00640
Organism: Artemia franciscana (Eukaryotes > Animals > other Arthropods > Crustaceans)
Derived from the reference map by orthology, which does not show that the pathway is active here.
Only part of this genome's gene assignments is listed here.
Class: Metabolism > Carbohydrate metabolism

Propanoyl-CoA metabolism, propanoyl-CoA => succinyl-CoA (module M00741, complete in this genome):
(1) Propanoyl-CoA => (S)-Methylmalonyl-CoA. ATP + Propanoyl-CoA + HCO3- <=> ADP + Orthophosphate + (S)-Methylmalonyl-CoA (R01859, EC 6.4.1.3). Catalysed by propionyl-CoA carboxylase alpha subunit: 136036900; propionyl-CoA carboxylase beta subunit: 136037103.
(2) (S)-Methylmalonyl-CoA <=> (R)-Methylmalonyl-CoA. (R)-Methylmalonyl-CoA <=> (S)-Methylmalonyl-CoA (R02765, EC 5.1.99.1). Catalysed by methylmalonyl-CoA/ethylmalonyl-CoA epimerase: 136031715.
(3) (R)-Methylmalonyl-CoA <=> Succinyl-CoA (R00833, EC 5.4.99.2). Catalysed by methylmalonyl-CoA mutase: 136031429.

Malonate semialdehyde pathway, propanoyl-CoA => acetyl-CoA (module M00013, partly present):
(1) Propanoyl-CoA <=> Propenoyl-CoA. Propanoyl-CoA + Oxygen <=> Propenoyl-CoA + Hydrogen peroxide (R12356, EC 1.3.3.6). Catalysed by acyl-CoA oxidase: ACOX1 (136031979), Acox3 (136039760).
(2) Propenoyl-CoA <=> 3-Hydroxypropionyl-CoA. 3-Hydroxypropionyl-CoA <=> Propenoyl-CoA + H2O (R03045, EC 4.2.1.17). Catalysed by enoyl-CoA hydratase / long-chain 3-hydroxyacyl-CoA dehydrogenase: Mtpalpha (136034003).
(3) 3-Hydroxypropionyl-CoA => 3-Hydroxypropanoate. 3-Hydroxypropanoate + CoA <=> 3-Hydroxypropionyl-CoA + H2O (R03158, EC 3.1.2.4). Catalysed by 3-hydroxyisobutyryl-CoA hydrolase: Hibch (136038569).
(4) 3-Hydroxypropanoate <=> 3-Oxopropanoate. Reaction R01608.
(5) 3-Oxopropanoate => Acetyl-CoA. 3-Oxopropanoate + CoA + NAD+ <=> Acetyl-CoA + CO2 + NADH + H+ (R00705, EC 1.2.1.18, 1.2.1.27). Catalysed by malonate-semialdehyde dehydrogenase (acetylating) / methylmalonate-semialdehyde dehydrogenase: 136029029. Alternatively: 3-Oxopropanoate + CoA + NADP+ <=> Acetyl-CoA + CO2 + NADPH + H+ (R00706, EC 1.2.1.18). Catalysed by malonate-semialdehyde dehydrogenase (acetylating) / methylmalonate-semialdehyde dehydrogenase: 136029029.

Further reactions:
- Propanoyl-CoA <=> Propionyladenylate. Propionyladenylate + CoA <=> AMP + Propanoyl-CoA (R00926, EC 6.2.1.1, 6.2.1.17). Catalysed by acetyl-CoA synthetase: 136025345, 136029375; propionyl-CoA synthetase: 136038557.
- Propionyladenylate <=> Propanoate. ATP + Propanoate <=> Diphosphate + Propionyladenylate (R01354, EC 6.2.1.1, 6.2.1.17). Catalysed by acetyl-CoA synthetase: 136025345, 136029375; propionyl-CoA synthetase: 136038557.
- Thiamin diphosphate + 2-Oxobutanoate => 2-(alpha-Hydroxypropyl)thiamine diphosphate. 2-Oxobutanoate + Thiamin diphosphate <=> 2-(alpha-Hydroxypropyl)thiamine diphosphate + CO2 (R10996, EC 1.2.4.4). Catalysed by 2-oxoisovalerate dehydrogenase E1 component subunit alpha: 136026902, 136040120; 2-oxoisovalerate dehydrogenase E1 component subunit beta: BckdhB (136035689).
- 2-(alpha-Hydroxypropyl)thiamine diphosphate + Enzyme N6-(lipoyl)lysine <=> Enzyme N6-(S-propyldihydrolipoyl)lysine + Thiamin diphosphate (R10997, EC 1.2.4.4). Catalysed by 2-oxoisovalerate dehydrogenase E1 component subunit alpha: 136026902, 136040120; 2-oxoisovalerate dehydrogenase E1 component subunit beta: BckdhB.
- Enzyme N6-(S-propyldihydrolipoyl)lysine => Enzyme N6-(dihydrolipoyl)lysine + Propanoyl-CoA. Propanoyl-CoA + Enzyme N6-(dihydrolipoyl)lysine <=> CoA + Enzyme N6-(S-propyldihydrolipoyl)lysine (R10998, EC 2.3.1.168). Catalysed by 2-oxoisovalerate dehydrogenase E2 component (dihydrolipoyl transacylase): Dbct (136037732), 136041309.
- Enzyme N6-(dihydrolipoyl)lysine => Enzyme N6-(lipoyl)lysine. Enzyme N6-(dihydrolipoyl)lysine + NAD+ <=> Enzyme N6-(lipoyl)lysine + NADH + H+ (R07618, EC 1.8.1.4). Catalysed by dihydrolipoyl dehydrogenase: 136033182.
- beta-Alanine <=> 3-Oxopropanoate. beta-Alanine + 2-Oxoglutarate <=> 3-Oxopropanoate + L-Glutamate (R00908, EC 2.6.1.19). Catalysed by 4-aminobutyrate aminotransferase / (S)-3-amino-2-methylpropionate transaminase: Gabat (136029564).
- Acetyl-CoA => Malonyl-CoA. ATP + Acetyl-CoA + HCO3- <=> ADP + Orthophosphate + Malonyl-CoA (R00742, EC 6.4.1.2). Catalysed by acetyl-CoA carboxylase / biotin carboxylase 1: ACC (136038804).
- Malonyl-CoA => Acetyl-CoA. Malonyl-CoA <=> Acetyl-CoA + CO2 (R00233, EC 4.1.1.9). Catalysed by malonyl-CoA decarboxylase: 136039861.
- (S)-Methylmalonyl-CoA => Propanoyl-CoA. (S)-Methylmalonyl-CoA <=> Propanoyl-CoA + CO2 (R00923, EC 4.1.1.-). Catalysed by ethylmalonyl-CoA/methylmalonyl-CoA decarboxylase: 136031389.
- (S)-Methylmalonate semialdehyde => Propanoyl-CoA. (S)-Methylmalonate semialdehyde + CoA + NAD+ <=> Propanoyl-CoA + CO2 + NADH + H+ (R00935, EC 1.2.1.27). Catalysed by malonate-semialdehyde dehydrogenase (acetylating) / methylmalonate-semialdehyde dehydrogenase: 136029029.
- Succinate <=> Succinyl-CoA. GTP + Succinate + CoA <=> GDP + Orthophosphate + Succinyl-CoA (R00432, EC 6.2.1.4). Catalysed by succinyl-CoA synthetase alpha subunit: 136025377; succinyl-CoA synthetase beta subunit: ScsbetaG (136032328), ScsbetaA (136037343).
- 2-Hydroxybutanoic acid <=> 2-Oxobutanoate. 2-Hydroxybutanoic acid + NAD+ <=> 2-Oxobutanoate + NADH + H+ (R01000, EC 1.1.1.27). Catalysed by L-lactate dehydrogenase: 136036496, 136041472.

Modules complete in this genome:
- Propanoyl-CoA metabolism, propanoyl-CoA => succinyl-CoA (M00741)
